Organism: Gallibacterium genomosp. 3. Proteins placed by automatic annotation (unreviewed entries).

Sub-pathway: menaquinol from 1,4-dihydroxy-2-naphthoate
Step 1 of 2: 1,4-dihydroxy-2-naphthoate polyprenyltransferase (EC 2.5.1.74). Genes: menA (QV01_09710, A0A1A7NMI7)
  an all-trans-polyprenyl diphosphate + 1,4-dihydroxy-2-naphthoate + H(+) = a 2-demethylmenaquinol + CO2 + diphosphate [RHEA:26478]
Step 2 of 2: demethylmenaquinone methyltransferase (EC 2.1.1.163); 2-methoxy-6-polyprenyl-1,4-benzoquinol methylase (EC 2.1.1.201). Genes: ubiE (QV01_04655, A0A1A7NSF6)
  a 2-demethylmenaquinol + S-adenosyl-L-methionine = a menaquinol + S-adenosyl-L-homocysteine + H(+) [RHEA:42640]
  a 2-methoxy-6-(all-trans-polyprenyl)benzene-1,4-diol + S-adenosyl-L-methionine = a 5-methoxy-2-methyl-3-(all-trans-polyprenyl)benzene-1,4-diol + S-adenosyl-L-homocysteine + H(+) [RHEA:28286]

Not placed at a step:
Member: o-succinylbenzoate synthase (EC 4.2.1.113). Genes: menC (QV01_03475, A0A1A7NU48)
  (1R,6R)-6-hydroxy-2-succinyl-cyclohexa-2,4-diene-1-carboxylate = 2-succinylbenzoate + H2O [RHEA:10196]
Member: isochorismate synthase (EC 5.4.4.2). Genes: menF (QV01_04560, A0A1A7NSR3)
  chorismate = isochorismate [RHEA:18985]
Member: 2-succinyl-5-enolpyruvyl-6-hydroxy-3-cyclohexene-1-carboxylic-acid synthase (EC 2.2.1.9). Genes: menD (QV01_04565, A0A1A7NT18)
  isochorismate + 2-oxoglutarate + H(+) = 5-enolpyruvoyl-6-hydroxy-2-succinyl-cyclohex-3-ene-1-carboxylate + CO2 [RHEA:25593]
Member: 2-succinyl-6-hydroxy-2,4-cyclohexadiene-1-carboxylate synthase (EC 4.2.99.20). Genes: menH (QV01_02905, A0A1A7NUP6)
  5-enolpyruvoyl-6-hydroxy-2-succinyl-cyclohex-3-ene-1-carboxylate = (1R,6R)-6-hydroxy-2-succinyl-cyclohexa-2,4-diene-1-carboxylate + pyruvate [RHEA:25597]
Member: 1,4-dihydroxy-2-naphthoyl-CoA synthase (EC 4.1.3.36). Genes: menB (QV01_02910, A0A1A7NUY3)
  2-succinylbenzoyl-CoA + H(+) = 1,4-dihydroxy-2-naphthoyl-CoA + H2O [RHEA:26562]

Pathway: menaquinone biosynthesis (quinol/quinone metabolism) in Gallibacterium genomosp. 3.
